Cell cycle organisation > cytokinesis > cell-plate formation
Carpinus fangiana, MapMan bin assignment (PLAZA 5.0)

Identifier: 13.4.2
Parent bin: Cell cycle organisation > cytokinesis
Child terms with annotated genes: Cell cycle organisation > cytokinesis > cell-plate formation > protein kinase (alpha-AURORA/AUR) (1); Cell cycle organisation > cytokinesis > cell-plate formation > alpha-AURORA kinase activator (TPXL2/3) (1); Cell cycle organisation > cytokinesis > cell-plate formation > SNARE cell-plate vesicle fusion complex (6); Cell cycle organisation > cytokinesis > cell-plate formation > cell-plate-SNARE assembly protein (SEC11/KEULE) (1); Cell cycle organisation > cytokinesis > cell-plate formation > phragmoplastin (DRP1) (5); Cell cycle organisation > cytokinesis > cell-plate formation > phragmoplastin-interacting factor (PHIP1) (1)

Cell cycle organisation > cytokinesis > cell-plate formation > protein kinase (alpha-AURORA/AUR) (1):
Cfa013389

Cell cycle organisation > cytokinesis > cell-plate formation > alpha-AURORA kinase activator (TPXL2/3) (1):
Cfa012047

Cell cycle organisation > cytokinesis > cell-plate formation > SNARE cell-plate vesicle fusion complex (6):
- Cfa021585
- Cfa015379
- Cfa002559
- Cfa000726
- Cfa014886
- Cfa012354

Cell cycle organisation > cytokinesis > cell-plate formation > cell-plate-SNARE assembly protein (SEC11/KEULE) (1):
- Cfa012021

Cell cycle organisation > cytokinesis > cell-plate formation > phragmoplastin (DRP1) (5):
Cfa022160, Cfa011991, Cfa015027, Cfa012374, Cfa012376

Cell cycle organisation > cytokinesis > cell-plate formation > phragmoplastin-interacting factor (PHIP1) (1):
- Cfa001523
